Organism: Agromyces mariniharenae. Proteins placed by automatic annotation (unreviewed entries).

Sub-pathway: carbamoyl phosphate from L-arginine
Step 1 of 2: arginine deiminase (EC 3.5.3.6). Genes: arcA (FYC51_08625, A0A5S4V771)
  L-arginine + H2O = L-citrulline + NH4(+) [RHEA:19597]

Pathway: L-arginine degradation via ADI pathway (amino-acid degradation) in Agromyces mariniharenae.
